A KEGG organism pathway
Organism: Perca fluviatilis (European perch) (Eukaryotes > Animals > Fishes > other Teleostei)
Projected from a reference pathway through KEGG orthologs, so not all of it need apply to this organism.
Only part of this genome's gene assignments is listed here.

Reactions:
* 5'-Deoxy-5-fluorocytidine => Doxifluridine (JP19/INN). 5'-Deoxy-5-fluorocytidine + H2O <=> 5'-Deoxy-5-fluorouridine + Ammonia (R08221, EC 3.5.4.5). Catalysed by cytidine deaminase: zgc:103586 (120572298).
* Fluorouracil (JP19/USP/INN) => 5,6-Dihydro-5-fluorouracil. 5-FU + NADPH + H+ <=> 5,6-Dihydro-5-fluorouracil + NADP+ (R08226, EC 1.3.1.2). Catalysed by dihydropyrimidine dehydrogenase (NADP+): dpydb (120569004).
* alpha-Fluoro-beta-ureidopropionic acid => alpha-Fluoro-beta-alanine. alpha-Fluoro-beta-ureidopropionic acid + H2O <=> alpha-Fluoro-beta-alanine + CO2 + Ammonia (R08228, EC 3.5.1.6). Catalysed by beta-ureidopropionase: upb1 (120561388).
* Fluorouracil (JP19/USP/INN) <=> 5-Fluorouridine. 5-FU + alpha-D-Ribose 1-phosphate <=> 5-Fluorouridine + Orthophosphate (R08229, EC 2.4.2.3). Catalysed by uridine phosphorylase: upp1 (120562865), upp2 (120570320).
* 5-Fluorouridine => 5-Fluorouridine monophosphate. 5-Fluorouridine + ATP <=> 5-Fluorouridine monophosphate + ADP (R08232, EC 2.7.1.48). Catalysed by uridine kinase: uck1 (120545131), si:ch211-243j20.2 (120546924), uckl1a (120558419), uckl1b (120558948), uck2a (120566109), uck2b (120568284).
* 5-Fluorouridine monophosphate => 5-Fluorouridine diphosphate. ATP + 5-Fluorouridine monophosphate <=> ADP + 5-Fluorouridine diphosphate (R11891, EC 2.7.4.14). Catalysed by UMP-CMP kinase: cmpk1 (120568079).
* 5-Fluorodeoxyuridine monophosphate => 5-Fluorodeoxyuridine diphosphate. ATP + 5-Fluorodeoxyuridine monophosphate <=> ADP + 5-Fluorodeoxyuridine diphosphate (R11892, EC 2.7.4.14). Catalysed by UMP-CMP kinase: cmpk1.
* Floxuridine (USP/INN) => 5-Fluorodeoxyuridine monophosphate. 5-Fluorodeoxyuridine + ATP <=> 5-Fluorodeoxyuridine monophosphate + ADP (R08233, EC 2.7.1.21). Catalysed by thymidine kinase: tk1 (120568000).
* Mercaptopurine (INN) => 6-Methylmercaptopurine. 6-Mercaptopurine + S-Adenosyl-L-methionine <=> 6-Methylmercaptopurine + S-Adenosyl-L-homocysteine (R08236, EC 2.1.1.67). Catalysed by thiopurine S-methyltransferase: 120570712.
* 6-Methylmercaptopurine => 6-Methylthiopurine 5'-monophosphate ribonucleotide. 6-Methylmercaptopurine + 5-Phospho-alpha-D-ribose 1-diphosphate <=> 6-Methylthiopurine 5'-monophosphate ribonucleotide + Diphosphate (R08238, EC 2.4.2.8). Catalysed by hypoxanthine phosphoribosyltransferase: hprt1l (120564185), hprt1 (120567128).
* Mercaptopurine (INN) => 6-Thioinosine-5'-monophosphate. 6-Mercaptopurine + 5-Phospho-alpha-D-ribose 1-diphosphate <=> 6-Thioinosine-5'-monophosphate + Diphosphate (R08237, EC 2.4.2.8). Catalysed by hypoxanthine phosphoribosyltransferase: hprt1l, hprt1.
* 6-Thioinosine-5'-monophosphate => 6-Methylthiopurine 5'-monophosphate ribonucleotide. 6-Thioinosine-5'-monophosphate + S-Adenosyl-L-methionine <=> 6-Methylthiopurine 5'-monophosphate ribonucleotide + S-Adenosyl-L-homocysteine (R08239, EC 2.1.1.67). Catalysed by thiopurine S-methyltransferase: 120570712.
* 6-Thioxanthine 5'-monophosphate => 6-Thioguanosine monophosphate. 6-Thioxanthine 5'-monophosphate + ATP + L-Glutamine + H2O <=> 6-Thioguanosine monophosphate + AMP + Diphosphate + L-Glutamate (R08244, EC 6.3.5.2). Catalysed by GMP synthase (glutamine-hydrolysing): gmps (120544133).
* 6-Thioguanosine monophosphate => 6-Methylthioguanosine monophosphate. 6-Thioguanosine monophosphate + S-Adenosyl-L-methionine <=> 6-Methylthioguanosine monophosphate + S-Adenosyl-L-homocysteine (R08246, EC 2.1.1.67). Catalysed by thiopurine S-methyltransferase: 120570712.
* Tioguanine (INN) => 6-Thioguanosine monophosphate. Thioguanine + 5-Phospho-alpha-D-ribose 1-diphosphate <=> 6-Thioguanosine monophosphate + Diphosphate (R08245, EC 2.4.2.8). Catalysed by hypoxanthine phosphoribosyltransferase: hprt1l, hprt1.

The pathway described above: Drug metabolism - other enzymes - Perca fluviatilis (European perch)
KEGG pathway pflt00983
Class: Metabolism > Xenobiotics biodegradation and metabolism
